Fructose and mannose metabolism - Pseudomonas izuensis
KEGG pathway piz00051
Organism: Pseudomonas izuensis (Prokaryotes > Bacteria > other Gammaproteobacteria > Pseudomonas)
Projected from a reference pathway through KEGG orthologs, so not all of it need apply to this organism.
Class: Metabolism > Carbohydrate metabolism

GDP-Man biosynthesis, Fru-6P => GDP-Man (module M01000, complete in this genome)
Step 1: D-Fructose 6-phosphate <=> D-Mannose 6-phosphate. D-Mannose 6-phosphate <=> D-Fructose 6-phosphate (R00772, EC 5.3.1.8). Catalysed by mannose-1-phosphate guanylyltransferase / mannose-6-phosphate isomerase: LAB08_R50520, LAB08_R15070, LAB08_R16670.
Step 2: D-Mannose 6-phosphate <=> D-Mannose 1-phosphate (R01818, EC 5.4.2.8). Catalysed by phosphomannomutase / phosphoglucomutase: LAB08_R59070, LAB08_R15080.
Step 3: D-Mannose 1-phosphate => GDP-mannose. GTP + D-Mannose 1-phosphate <=> Diphosphate + GDP-mannose (R00885, EC 2.7.7.13). Catalysed by mannose-1-phosphate guanylyltransferase / mannose-6-phosphate isomerase: LAB08_R50520, LAB08_R15070, LAB08_R16670.

Further reactions
- GDP-mannose => GDP-4-dehydro-6-deoxy-D-mannose. GDP-mannose <=> GDP-4-dehydro-6-deoxy-D-mannose + H2O (R00888, EC 4.2.1.47). Catalysed by GDPmannose 4,6-dehydratase: gmd (LAB08_R15090).
- D-Fructose => D-Fructose 6-phosphate. ATP + D-Fructose <=> ADP + D-Fructose 6-phosphate (R00760, EC 2.7.1.4). Catalysed by fructokinase: LAB08_R30380.
- D-Fructose 1,6-bisphosphate => D-Fructose 6-phosphate. D-Fructose 1,6-bisphosphate + H2O <=> D-Fructose 6-phosphate + Orthophosphate (R00762, EC 3.1.3.11). Catalysed by fructose-1,6-bisphosphatase I: LAB08_R03150.
- D-Fructose 1,6-bisphosphate <=> D-Glyceraldehyde 3-phosphate. D-Fructose 1,6-bisphosphate <=> Glycerone phosphate + D-Glyceraldehyde 3-phosphate (R01068, EC 4.1.2.13). Catalysed by fructose-bisphosphate aldolase, class II: fba (LAB08_R56530).
- D-Glyceraldehyde 3-phosphate <=> Glycerone phosphate (R01015, EC 5.3.1.1). Catalysed by triosephosphate isomerase (TIM): LAB08_R07010.
- D-Fructose 1-phosphate <=> Glycerone phosphate + D-Glyceraldehyde (R02568, EC 4.1.2.13). Catalysed by fructose-bisphosphate aldolase, class II: fba.
- D-Fructose 1-phosphate => D-Fructose 1,6-bisphosphate. ATP + D-Fructose 1-phosphate <=> ADP + D-Fructose 1,6-bisphosphate (R13203, EC 2.7.1.56). Catalysed by 1-phosphofructokinase: pfkB (LAB08_R07220).
- D-Fructose => D-Fructose 1-phosphate. Protein N(pi)-phospho-L-histidine + D-Fructose <=> Protein histidine + D-Fructose 1-phosphate (R03232, EC 2.7.1.202). Catalysed by fructose PTS system EIIBC or EIIC component: LAB08_R07230.
- GDP-mannose => GDP-D-mannuronate. GDP-mannose + H2O + 2 NAD+ <=> GDP-D-mannuronate + 2 NADH + 2 H+ (R00880, EC 1.1.1.132). Catalysed by GDP-mannose 6-dehydrogenase: LAB08_R50410.
- GDP-D-mannuronate => (beta-D-Mannuronate)n. GDP-D-mannuronate + (beta-D-Mannuronate)n <=> (beta-D-Mannuronate)n + GDP (R08692, EC 2.4.1.33). Catalysed by mannuronan synthase: LAB08_R50420; mannuronan synthase: LAB08_R50430.
- (beta-D-Mannuronate)n <=> (Alginate)n (R08693, EC 5.1.3.37). Catalysed by mannuronan 5-epimerase: algG (LAB08_R50460).
- (Alginate)n <=> Oligouronide with 4-deoxy-alpha-L-erythro-hex-4-enopyranuronosyl group (R03706, EC 4.2.2.3). Catalysed by poly(beta-D-mannuronate) lyase: LAB08_R50480.
- 2-Dehydro-3-deoxy-L-rhamnonate => 2,4-Diketo-3-deoxy-L-fuconate. 2-Dehydro-3-deoxy-L-rhamnonate + NAD+ <=> 2,4-Diketo-3-deoxy-L-fuconate + NADH + H+ (R11339, EC 1.1.1.401). Catalysed by 2-dehydro-3-deoxy-L-rhamnonate dehydrogenase (NAD+): LAB08_R21780.
- L-Fucose => L-Fucono-1,5-lactone. L-Fucose + NAD+ <=> L-Fucono-1,5-lactone + NADH + H+ (R08926, EC 1.1.1.122). Catalysed by D-threo-aldose 1-dehydrogenase: LAB08_R37970.
- Mannitol <=> D-Fructose. Mannitol + NAD+ <=> D-Fructose + NADH + H+ (R00868, EC 1.1.1.67). Catalysed by mannitol 2-dehydrogenase: LAB08_R30360.
- D-Mannitol 1-phosphate <=> Mannitol. D-Mannitol 1-phosphate + H2O <=> Mannitol + Orthophosphate (R02167, EC 3.1.3.22). Catalysed by mannitol-1-/sugar-/sorbitol-6-phosphatase: LAB08_R38200.

Modules complete in this genome
- GDP-Man biosynthesis, Fru-6P => GDP-Man (M01000)
